A KEGG organism pathway
Organism: Asterias amurensis (Northern Pacific seastar) (Eukaryotes > Animals > other Deuterostomes > Echinoderms)
Genes are placed on KEGG's reference pathway by orthology. The organism may not use every step.
Only part of this genome's gene assignments is listed here.

Interactions and regulation (reference wiring, genes placed by orthology):
  Key: -> activation, -| inhibition, => induced expression, =| repressed expression, --- binding, -+- dissociation, ..> indirect effect, -/- lost interaction, ... state change.
  139934122 [SEC13]/139952966 [SEC31] --- 139945511 [SEC23]; 139953134 [SAR1]
  139952749 [PREB] -> 139953134 [SAR1]
  139937204 [ERO1L] -> 139944667 [PDIA1] group (139944667 [PDIA1], 139949124 [PDIA4], 139949896 [PDIA6], 139938669 [ERP29], 139949571 [TXNDC5])
  139954491 [BCAP31] --- the complex of 139934721 [SSR1]/139942190 [SSR2]/139954318 [SSR4] + 139952854 [SEC61A]/139939535 [SEC61B]
  139949127 [SVIP] -| 139946512 [UBXN1_4]/139953193 [UBXN8]/139943180 [NSFL1C]; 139944481 [NPLOC4]
  139949127 [SVIP] --- 139945861 [VCP]
  139946512 [UBXN1_4]/139953193 [UBXN8]/139943180 [NSFL1C] --- 139945861 [VCP]
  139944481 [NPLOC4] --- 139945861 [VCP]; 139938869 [UFD1]
  139940528 [EIF2AK3] -> 139952600 [EIF2S1] (phosphorylation)
  139952600 [EIF2S1] -> 139944059 [ATF4]
  139944337 [ERN1] -> 139947855 [TRAF2]; 139938821 [XBP1]
  139947855 [TRAF2] -> 139946875 [MAP3K5]
  139946875 [MAP3K5] -> 139948531 [MAP2K7]
  139948531 [MAP2K7] -> 139952919 [JNK]

Genes:
  139940741: mannosyl-oligosaccharide glucosidase [K01228; EC 3.2.1.106]
  139946777: mannosyl-oligosaccharide alpha-1,2-mannosidase [K01230; EC 3.2.1.113]
  139953981: apoptosis regulator BAX [K02159]
  139947855: TNF receptor-associated factor 2 [K03173; EC 2.3.2.27]
  139952600: translation initiation factor 2 subunit 1 [K03237]
  139936960: heat shock cognate 71 kDa protein [K03283]
  139937194: cullin 1 [K03347]
  139936103: E3 ubiquitin-protein ligase RBX1 [K03868; EC 2.3.2.32]
  139945476: molecular chaperone HtpG [K04079]
  139944059: cyclic AMP-dependent transcription factor ATF-4 [K04374]
  139946875: mitogen-activated protein kinase kinase kinase 5 [K04426; EC 2.7.11.25]
  139948531: mitogen-activated protein kinase kinase 7 [K04431; EC 2.7.12.2]
  139952919: mitogen-activated protein kinase 8/9/10 (c-Jun N-terminal kinase) [K04440; EC 2.7.11.24]
  139941603: ubiquilin [K04523]
  139950600: ubiquitin-conjugating enzyme E2 J2 [K04554; EC 2.3.2.23]
  139940052: ubiquitin-conjugating enzyme E2 G2 [K04555; EC 2.3.2.23]
  139947613: parkin [K04556; EC 2.3.2.31]
  139954318: translocon-associated protein subunit delta [K04571]
  139944982: mannosyl-oligosaccharide alpha-1,3-glucosidase [K05546; EC 3.2.1.207]
  139937175: dolichyl-diphosphooligosaccharide--protein glycosyltransferase subunit STT3B-like [K07151; EC 2.4.99.18]
  139949644: dolichyl-diphosphooligosaccharide--protein glycosyltransferase subunit STT3A [K07151; EC 2.4.99.18]
  139947516: S2P endopeptidase [K07765; EC 3.4.24.85]
  139953134: GTP-binding protein SAR1 [K07953; EC 3.6.5.-]
  139935651: calnexin [K08054]
  139942014: protein disulfide-isomerase A3 [K08056; EC 5.3.4.1]
  139946118: calreticulin [K08057]
  139934951: membrane-bound transcription factor site-1 protease [K08653; EC 3.4.21.112]
  139944337: serine/threonine-protein kinase/endoribonuclease IRE1 [K08852; EC 2.7.11.1, 3.1.26.-]
  139940528: eukaryotic translation initiation factor 2-alpha kinase 3 [K08860; EC 2.7.11.1]
  139938821: X box-binding protein 1 [K09027]
  139948506: cyclic AMP-dependent transcription factor ATF-6 beta [K09049]
  139939535: protein transport protein SEC61 subunit beta [K09481]
  139951367: hypoxia up-regulated 1 [K09486]
  139949309: heat shock protein 90kDa beta [K09487]
  139948227: endoplasmic reticulum chaperone BiP [K09490; EC 5.6.1.10]
  139936973: DnaJ homolog subfamily A member 1 [K09502]
  139934595: DnaJ homolog subfamily A member 2 [K09503]
  139940030: DnaJ homolog subfamily B member 11 [K09517]
  139953151: DnaJ homolog subfamily B member 12 [K09518]
  139949094: DnaJ homolog subfamily C member 1 [K09521]
  139945195: DnaJ homolog subfamily C member 3 [K09523]
  139942851: DnaJ homolog subfamily C member 5 [K09525]
  139939926: DnaJ homolog subfamily C member 10 [K09530; EC 1.8.4.-]
  139946893: translocation protein SEC63 [K09540]
  139935087: crystallin, alpha B [K09542]
  139952179: BCL2-associated athanogene 2 [K09556]
  139943835: STIP1 homology and U-box containing protein 1 [K09561; EC 2.3.2.27]
  139953699: hsp70-interacting protein [K09562]
  139944667: protein disulfide-isomerase A1 [K09580; EC 5.3.4.1]
  139949124: protein disulfide-isomerase A4 [K09582; EC 5.3.4.1]
  139949896: protein disulfide-isomerase A6 [K09584; EC 5.3.4.1]
  139938669: endoplasmic reticulum protein 29 [K09586]
  139936998: lectin, mannose-binding 1 [K10080]
  139940366: lectin, mannose-binding 2 [K10082]
  139954588: ER degradation enhancer, mannosidase alpha-like 1 [K10084]
  139934917: ER degradation enhancer, mannosidase alpha-like 2 [K10085]
  139947989: ER degradation enhancer, mannosidase alpha-like 3 [K10086]
  139937359: protein OS-9 [K10088]
  139950663: F-box protein 6 [K10100]
  139938991: ubiquitin-conjugating enzyme E2 G1 [K10575; EC 2.3.2.23]
  139946989: ubiquitin-conjugating enzyme E2 J1 [K10578; EC 2.3.2.23]
  139950855: ubiquitin conjugation factor E4 B [K10597; EC 2.3.2.27]
  139941948: E3 ubiquitin-protein ligase synoviolin [K10601; EC 2.3.2.27]
  139934866: E3 ubiquitin-protein ligase AMFR [K10636; EC 2.3.2.36]
  139934855: E3 ubiquitin-protein ligase MARCH6 [K10661; EC 2.3.2.27]
  139938792: E3 ubiquitin-protein ligase RNF5/185 [K10666; EC 2.3.2.27]
  139945770: UV excision repair protein RAD23 [K10839]
  139937204: ERO1-like protein alpha [K10950; EC 1.8.4.-]
  139952854: protein transport protein SEC61 subunit alpha [K10956]
  139935227: Derlin-1 [K11519]
  139945312: UDP-glucose:glycoprotein glucosyltransferase [K11718; EC 2.4.1.-]
  139938015: ataxin-3 [K11863; EC 3.4.22.-]
  139950317: translocation protein SEC62-like [K12275]
  139933962: dolichyl-diphosphooligosaccharide---protein glycosyltransferase subunit 1 (ribophorin I) [K12666]
  139949819: dolichyl-diphosphooligosaccharide---protein glycosyltransferase subunit 2 (ribophorin II) [K12667]
  139935318: dolichyl-diphosphooligosaccharide---protein glycosyltransferase subunit DAD1/OST2 [K12668]
  139950341: dolichyl-diphosphooligosaccharide---protein glycosyltransferase subunit DDOST/WBP1 [K12670]
  139934721: translocon-associated protein subunit alpha [K13249]
  139942190: translocon-associated protein subunit beta [K13250]
  139945861: transitional endoplasmic reticulum ATPase [K13525]
  139949571: thioredoxin domain-containing protein 5 [K13984; EC 5.3.4.1]
  139939018: Derlin-2/3 [K13989]
  139942340: ribosome-binding protein 1 [K14000]
  139940374: nucleotide exchange factor SIL1 [K14001]
  139952749: prolactin regulatory element-binding protein [K14003]
  139934122: protein transport protein SEC13 [K14004]
  139952966: protein transport protein SEC31 [K14005]
  139945511: protein transport protein SEC23 [K14006]
  139947609: endoplasmic reticulum lectin 1 [K14008]
  139954491: B-cell receptor-associated protein 31 [K14009]
  139949929: translocating chain-associated membrane protein 1 [K14010]
  139943180: UBX domain-containing protein 1 [K14012]
  139949127: small VCP/p97-interacting protein [K14014]
  139944481: nuclear protein localization protein 4 [K14015]
  139938869: ubiquitin fusion degradation protein 1 [K14016]
  139946432: phospholipase A-2-activating protein [K14018]
  139940024: Bcl-2 homologous antagonist/killer [K14021]
  139951877: selenoprotein S [K14025]
  139941880: SEL1 protein [K14026]
  139936178: dolichyl-diphosphooligosaccharide---protein glycosyltransferase subunit MAGT1/TUSC3 [K19478]
  139948190: endoplasmic reticulum Man9GlcNAc2 1,2-alpha-mannosidase [K23741; EC 3.2.1.209]
  139946512: UBX domain-containing protein 1/4 [K24348]
  139953193: UBX domain-containing protein 8 [K24351]
  139938228: oligosaccharyltransferase complex subunit OSTC [K26501]
  139941607: dolichyl-diphosphooligosaccharide--protein glycosyltransferase subunit KCP2 [K28202]

This pathway is Protein processing in endoplasmic reticulum - Asterias amurensis (Northern Pacific seastar).
KEGG pathway aamu04141
Class: Genetic Information Processing > Folding, sorting and degradation
